# Exopolysaccharide biosynthesis - Lacticaseibacillus rhamnosus GG
KEGG pathway lrh00543
Organism: Lacticaseibacillus rhamnosus GG (Prokaryotes > Bacteria > Bacilli > Lacticaseibacillus)
Derived from the reference map by orthology, which does not show that the pathway is active here.
Class: Metabolism > Glycan biosynthesis and metabolism

[Genes]
- LGG_01538: Phage-related glycosyl transferase, group 2 [K11936; EC 2.4.1.-]
